# Solute transport > channels > MIP family > small basic intrinsic protein (SIP)

Organism: Phyllostachys edulis
Source: MapMan bin assignment (PLAZA 5.0)

Genes assigned to this bin (3):
- PH02Gene18960
- PH02Gene45743
- PH02Gene18102

Identifier: 24.3.1.4
Parent bin: Solute transport > channels > MIP family
